Protein translocation > mitochondrion > inner mitochondrion membrane TIM22 insertion system > component Tim10
Malus domestica, MapMan bin assignment (PLAZA 5.0)

Identifier: 23.2.4.4
Parent bin: Protein translocation > mitochondrion > inner mitochondrion membrane TIM22 insertion system

Genes assigned to this bin (2):
- MD03G1080700
- MD11G1085200
